Paraburkholderia_fungorum_MAG_02_testmultiplegenomes (TheMEMOLab/SalmonMicrobialGenomeAtlas_SMGA): Reactions with no subsystem (part 2 of 4)
Organism: Paraburkholderia fungorum
336 reactions and 317 genes.

- H2O + 1-tetradec-7-enoyl-sn-glycerol 3-phosphate => 2 H+ + Glycerol 3-phosphate + Tetradecenoate (n-C14:1) in the cytosol. Lysophospholipase L1 2 acylglycerophosphotidate n C14 1 periplasm (EC 3.1.1.5), encoded by Paraburkholderia_fungorum_MAG_02__testmultiplegenomes.RAST.CDS.5201.
- Glycerol 3-phosphate + Dodecanoyl-ACP (n-C12:0ACP) => ACP + 1-dodecanoyl-sn-glycerol 3-phosphate in the cytosol. glycerol 3 phosphate acyltransferase C12 0 (EC 2.3.1.15), encoded by Paraburkholderia_fungorum_MAG_02__testmultiplegenomes.RAST.CDS.5129 or Paraburkholderia_fungorum_MAG_02__testmultiplegenomes.RAST.CDS.2073 or Paraburkholderia_fungorum_MAG_02__testmultiplegenomes.RAST.CDS.1477 or Paraburkholderia_fungorum_MAG_02__testmultiplegenomes.RAST.CDS.3139 or Paraburkholderia_fungorum_MAG_02__testmultiplegenomes.RAST.CDS.5130 or Paraburkholderia_fungorum_MAG_02__testmultiplegenomes.RAST.CDS.6032.
- H2O + 1-dodecanoyl-sn-glycerol 3-phosphate <=> H+ + Glycerol 3-phosphate + Dodecanoate (n-C12:0) in the cytosol. Lysophospholipase L1 2 acylglycerophosphotidate n C12 0 periplasm (EC 3.1.1.5), encoded by Paraburkholderia_fungorum_MAG_02__testmultiplegenomes.RAST.CDS.5201.
- ATP + ACP + Dodecanoate (n-C12:0) => H+ + Diphosphate + AMP + Dodecanoyl-ACP (n-C12:0ACP) in the cytosol. laurate acyl carrier protein ligase (EC 6.2.1.20), encoded by (Paraburkholderia_fungorum_MAG_02__testmultiplegenomes.RAST.CDS.6032 or Paraburkholderia_fungorum_MAG_02__testmultiplegenomes.RAST.CDS.5130 or Paraburkholderia_fungorum_MAG_02__testmultiplegenomes.RAST.CDS.1477 or Paraburkholderia_fungorum_MAG_02__testmultiplegenomes.RAST.CDS.3139 or Paraburkholderia_fungorum_MAG_02__testmultiplegenomes.RAST.CDS.2073 or Paraburkholderia_fungorum_MAG_02__testmultiplegenomes.RAST.CDS.5129) or Paraburkholderia_fungorum_MAG_02__testmultiplegenomes.RAST.CDS.1105.
- H2O + 1-Acyl-sn-glycero-3-phosphoethanolamine (n-C12:0) <=> H+ + Sn-Glycero-3-phosphoethanolamine + Dodecanoate (n-C12:0) in the cytosol. Lysophospholipase L1 2 acylglycerophosphoethanolamine n C12 0 periplasm (EC 3.1.1.5), encoded by Paraburkholderia_fungorum_MAG_02__testmultiplegenomes.RAST.CDS.5201.
- H2O + 1-Acyl-sn-glycero-3-phosphoglycerol (n-C12:0) <=> H+ + Dodecanoate (n-C12:0) + Glycerophosphoglycerol in the cytosol. Lysophospholipase L1 2 acylglycerophosphoglycerol n C12 0 periplasm (EC 3.1.1.5), encoded by Paraburkholderia_fungorum_MAG_02__testmultiplegenomes.RAST.CDS.5201.
- H2O + 2-dodecanoyl-sn-glycerol 3-phosphate <=> 2 H+ + Glycerol 3-phosphate + Dodecanoate (n-C12:0) in the cytosol. Lysophospholipase L2 2 acylglycerophosphotidate n C12 0 (EC 3.1.1.5), encoded by Paraburkholderia_fungorum_MAG_02__testmultiplegenomes.RAST.CDS.5201.
- H2O + 2-Acyl-sn-glycero-3-phosphoethanolamine (n-C12:0) <=> H+ + Sn-Glycero-3-phosphoethanolamine + Dodecanoate (n-C12:0) in the cytosol. Lysophospholipase L2 2 acylglycerophosphoethanolamine n C12 0 (EC 3.1.1.5), encoded by Paraburkholderia_fungorum_MAG_02__testmultiplegenomes.RAST.CDS.5201.
- H2O + 2-Acyl-sn-glycero-3-phosphoglycerol (n-C12:0) <=> H+ + Dodecanoate (n-C12:0) + Glycerophosphoglycerol in the cytosol. Lysophospholipase L2 2 acylglycerophosphoglycerol n C12 0 (EC 3.1.1.5), encoded by Paraburkholderia_fungorum_MAG_02__testmultiplegenomes.RAST.CDS.5201.
- H2O + Glycerophosphoglycerol => H+ + Glycerol 3-phosphate + Glycerol in the cytosol. Glycerophosphodiester phosphodiesterase (EC 3.1.4.46), encoded by Paraburkholderia_fungorum_MAG_02__testmultiplegenomes.RAST.CDS.8626.
- 2 H+ + Glycerol 3-phosphate + Palmitoyl-ACP (n-C16:0ACP) => ACP + 1-hexadecanoyl-sn-glycerol 3-phosphate in the cytosol. glycerol 3 phosphate acyltransferase C16 0 (EC 2.3.1.15), encoded by Paraburkholderia_fungorum_MAG_02__testmultiplegenomes.RAST.CDS.2073 or Paraburkholderia_fungorum_MAG_02__testmultiplegenomes.RAST.CDS.5129 or Paraburkholderia_fungorum_MAG_02__testmultiplegenomes.RAST.CDS.5130 or Paraburkholderia_fungorum_MAG_02__testmultiplegenomes.RAST.CDS.3139 or Paraburkholderia_fungorum_MAG_02__testmultiplegenomes.RAST.CDS.1477 or Paraburkholderia_fungorum_MAG_02__testmultiplegenomes.RAST.CDS.6032.
- H2O + 1-hexadecanoyl-sn-glycerol 3-phosphate <=> 2 H+ + Glycerol 3-phosphate + Hexadecanoate (n-C16:0) in the cytosol. Lysophospholipase L1 2 acylglycerophosphotidate n C16 0 periplasm (EC 3.1.1.5), encoded by Paraburkholderia_fungorum_MAG_02__testmultiplegenomes.RAST.CDS.5201.
- Glycerol 3-phosphate + Menaquinone 8 => Dihydroxyacetone phosphate + Menaquinol 8 in the cytosol. glycerol 3 phosphate dehydrogenase menaquinone 8 (EC 1.1.99.5), encoded by Paraburkholderia_fungorum_MAG_02__testmultiplegenomes.RAST.CDS.7890.
- H2O + Dihydroxyacetone phosphate => Phosphate + Dihydroxyacetone in the cytosol. Glycerone phosphate phosphohydrolase (EC 3.1.3.1, 3.1.3.2), encoded by Paraburkholderia_fungorum_MAG_02__testmultiplegenomes.RAST.CDS.7443.
- Fumarate + Menaquinol 8 <=> Succinate + Menaquinone 8 in the cytosol. fumarate reductase (EC 1.3.99.1), encoded by Paraburkholderia_fungorum_MAG_02__testmultiplegenomes.RAST.CDS.6781 and Paraburkholderia_fungorum_MAG_02__testmultiplegenomes.RAST.CDS.6782.
- dhor_S + Menaquinone 8 => Orotate + Menaquinol 8 in the cytosol. dihydroorotic acid menaquinone 8 (EC 1.3.3.1), encoded by Paraburkholderia_fungorum_MAG_02__testmultiplegenomes.RAST.CDS.6040.
- Glycolate + Menaquinone 8 => Glyoxylate + Menaquinol 8 in the cytosol. Glycolate oxidase, encoded by Paraburkholderia_fungorum_MAG_02__testmultiplegenomes.RAST.CDS.7526 and Paraburkholderia_fungorum_MAG_02__testmultiplegenomes.RAST.CDS.7527 and Paraburkholderia_fungorum_MAG_02__testmultiplegenomes.RAST.CDS.7525.
- H2O + Glyoxylate + NAD+ <=> 2 H+ + NADH + Oxalate in the cytosol. aldehyde dehydrogenase glyoxylate NAD, encoded by Paraburkholderia_fungorum_MAG_02__testmultiplegenomes.RAST.CDS.2023 or Paraburkholderia_fungorum_MAG_02__testmultiplegenomes.RAST.CDS.6939 or Paraburkholderia_fungorum_MAG_02__testmultiplegenomes.RAST.CDS.3587 or Paraburkholderia_fungorum_MAG_02__testmultiplegenomes.RAST.CDS.6331 or Paraburkholderia_fungorum_MAG_02__testmultiplegenomes.RAST.CDS.8431 or Paraburkholderia_fungorum_MAG_02__testmultiplegenomes.RAST.CDS.4901 or Paraburkholderia_fungorum_MAG_02__testmultiplegenomes.RAST.CDS.1960 or Paraburkholderia_fungorum_MAG_02__testmultiplegenomes.RAST.CDS.5557 or Paraburkholderia_fungorum_MAG_02__testmultiplegenomes.RAST.CDS.6800 or Paraburkholderia_fungorum_MAG_02__testmultiplegenomes.RAST.CDS.4677 or Paraburkholderia_fungorum_MAG_02__testmultiplegenomes.RAST.CDS.5216 or Paraburkholderia_fungorum_MAG_02__testmultiplegenomes.RAST.CDS.5955 or Paraburkholderia_fungorum_MAG_02__testmultiplegenomes.RAST.CDS.1331 or Paraburkholderia_fungorum_MAG_02__testmultiplegenomes.RAST.CDS.6954 or Paraburkholderia_fungorum_MAG_02__testmultiplegenomes.RAST.CDS.6150 or Paraburkholderia_fungorum_MAG_02__testmultiplegenomes.RAST.CDS.3792 or Paraburkholderia_fungorum_MAG_02__testmultiplegenomes.RAST.CDS.3921.
- Ammonium + Glyoxylate => H2O + imogly in the cytosol. RXN 13329c, encoded by unknown gene.
- L-Lactate + Menaquinone 8 => Pyruvate + Menaquinol 8 in the cytosol. L Lactate dehydrogenase menaquinone (EC 1.1.2.3), encoded by Paraburkholderia_fungorum_MAG_02__testmultiplegenomes.RAST.CDS.8129 or Paraburkholderia_fungorum_MAG_02__testmultiplegenomes.RAST.CDS.1265.
- H+ + NADH + Menaquinone 8 => NAD+ + Menaquinol 8 in the cytosol. NADH dehydrogenase menaquinone 8 0 protons (EC 1.6.5.3), encoded by Paraburkholderia_fungorum_MAG_02__testmultiplegenomes.RAST.CDS.2039 or Paraburkholderia_fungorum_MAG_02__testmultiplegenomes.RAST.CDS.6166 or Paraburkholderia_fungorum_MAG_02__testmultiplegenomes.RAST.CDS.6710 or Paraburkholderia_fungorum_MAG_02__testmultiplegenomes.RAST.CDS.3787 or Paraburkholderia_fungorum_MAG_02__testmultiplegenomes.RAST.CDS.289.
- Fumarate + 2-Demethylmenaquinol 8 <=> Succinate + 2-Demethylmenaquinone 8 in the cytosol. fumarate reductase (EC 1.3.99.1), encoded by Paraburkholderia_fungorum_MAG_02__testmultiplegenomes.RAST.CDS.6781 and Paraburkholderia_fungorum_MAG_02__testmultiplegenomes.RAST.CDS.6782.
- Glycolate + 2-Demethylmenaquinone 8 => Glyoxylate + 2-Demethylmenaquinol 8 in the cytosol. Glycolate oxidase, encoded by Paraburkholderia_fungorum_MAG_02__testmultiplegenomes.RAST.CDS.7526 and Paraburkholderia_fungorum_MAG_02__testmultiplegenomes.RAST.CDS.7527 and Paraburkholderia_fungorum_MAG_02__testmultiplegenomes.RAST.CDS.7525.
- H+ + NADH + 2-Demethylmenaquinone 8 => NAD+ + 2-Demethylmenaquinol 8 in the cytosol. quinone reductase (EC 1.6.5.2, 1.6.5.3), encoded by Paraburkholderia_fungorum_MAG_02__testmultiplegenomes.RAST.CDS.3787 or Paraburkholderia_fungorum_MAG_02__testmultiplegenomes.RAST.CDS.6166 or Paraburkholderia_fungorum_MAG_02__testmultiplegenomes.RAST.CDS.6710 or Paraburkholderia_fungorum_MAG_02__testmultiplegenomes.RAST.CDS.289 or Paraburkholderia_fungorum_MAG_02__testmultiplegenomes.RAST.CDS.2039.
- S-Adenosyl-L-methionine + 2-Demethylmenaquinone 8 => H+ + S-Adenosyl-L-homocysteine + Menaquinone 8 in the cytosol. S adenosylmethione 2 demethylmenaquinone methyltransferase, encoded by unknown gene.
- H2O + Glycerophosphoserine <=> H+ + L-Serine + Glycerol 3-phosphate in the cytosol. Glycerophosphodiester phosphodiesterase Glycerophosphoserine (EC 3.1.4.46), encoded by Paraburkholderia_fungorum_MAG_02__testmultiplegenomes.RAST.CDS.8626.
- H2O + 1-tetradecanoyl-sn-glycerol 3-phosphate <=> H+ + Glycerol 3-phosphate + Tetradecanoate (n-C14:0) in the cytosol. Lysophospholipase L1 2 acylglycerophosphotidate n C14 0 periplasm (EC 3.1.1.5), encoded by Paraburkholderia_fungorum_MAG_02__testmultiplegenomes.RAST.CDS.5201.
- H2O + 1-hexadec-9-enoyl-sn-glycerol 3-phosphate <=> 2 H+ + Glycerol 3-phosphate + Hexadecenoate (n-C16:1) in the cytosol. Lysophospholipase L1 2 acylglycerophosphotidate n C16 1 periplasm (EC 3.1.1.5), encoded by Paraburkholderia_fungorum_MAG_02__testmultiplegenomes.RAST.CDS.5201.
- H2O + 1-octadecanoyl-sn-glycerol 3-phosphate <=> H+ + Glycerol 3-phosphate + Octadecanoate (n-C18:0) in the cytosol. Lysophospholipase L1 2 acylglycerophosphotidate n C18 0 periplasm (EC 3.1.1.5), encoded by Paraburkholderia_fungorum_MAG_02__testmultiplegenomes.RAST.CDS.5201.
- H2O + 1-octadec-11-enoyl-sn-glycerol 3-phosphate <=> 2 H+ + Glycerol 3-phosphate + Octadecenoate (n-C18:1) in the cytosol. Lysophospholipase L1 2 acylglycerophosphotidate n C18 1 periplasm (EC 3.1.1.5), encoded by Paraburkholderia_fungorum_MAG_02__testmultiplegenomes.RAST.CDS.5201.
- H2O + 2-tetradecanoyl-sn-glycerol 3-phosphate <=> 2 H+ + Glycerol 3-phosphate + Tetradecanoate (n-C14:0) in the cytosol. Lysophospholipase L2 2 acylglycerophosphotidate n C14 0 (EC 3.1.1.5), encoded by Paraburkholderia_fungorum_MAG_02__testmultiplegenomes.RAST.CDS.5201.
- H2O + 2-hexadecanoyl-sn-glycerol 3-phosphate <=> 2 H+ + Glycerol 3-phosphate + Hexadecanoate (n-C16:0) in the cytosol. Lysophospholipase L2 2 acylglycerophosphotidate n C16 0 (EC 3.1.1.5), encoded by Paraburkholderia_fungorum_MAG_02__testmultiplegenomes.RAST.CDS.5201.
- H2O + 2-hexadec-9-enoyl-sn-glycerol 3-phosphate <=> 2 H+ + Glycerol 3-phosphate + Hexadecenoate (n-C16:1) in the cytosol. Lysophospholipase L2 2 acylglycerophosphotidate n C16 1 (EC 3.1.1.5), encoded by Paraburkholderia_fungorum_MAG_02__testmultiplegenomes.RAST.CDS.5201.
- H2O + 2-octadecanoyl-sn-glycerol 3-phosphate <=> 2 H+ + Glycerol 3-phosphate + Octadecanoate (n-C18:0) in the cytosol. Lysophospholipase L2 2 acylglycerophosphotidate n C18 0 (EC 3.1.1.5), encoded by Paraburkholderia_fungorum_MAG_02__testmultiplegenomes.RAST.CDS.5201.
- H2O + 2-octadec-11-enoyl-sn-glycerol 3-phosphate <=> 2 H+ + Glycerol 3-phosphate + Octadecenoate (n-C18:1) in the cytosol. Lysophospholipase L2 2 acylglycerophosphotidate n C18 1 (EC 3.1.1.5), encoded by Paraburkholderia_fungorum_MAG_02__testmultiplegenomes.RAST.CDS.5201.
- Glycerol 3-phosphate + CDP-1,2-didodecanoylglycerol <=> CMP + Phosphatidylglycerophosphate (didodecanoyl, n-C12:0) in the cytosol. Phosphatidylglycerol synthase n C12 0 (EC 2.7.8.5), encoded by Paraburkholderia_fungorum_MAG_02__testmultiplegenomes.RAST.CDS.3117.
- H2O + Phosphatidylglycerophosphate (didodecanoyl, n-C12:0) => H+ + Phosphate + Phosphatidylglycerol (didodecanoyl, n-C12:0) in the cytosol. phosphatidylglycerol phosphate phosphatase periplasm n C14 0 (EC 3.1.3.27), encoded by Paraburkholderia_fungorum_MAG_02__testmultiplegenomes.RAST.CDS.7804.
- Glycerol 3-phosphate + CDP-1,2-ditetradecanoylglycerol <=> CMP + Phosphatidylglycerophosphate (ditetradecanoyl, n-C14:0) in the cytosol. Phosphatidylglycerol synthase n C14 0 (EC 2.7.8.5), encoded by Paraburkholderia_fungorum_MAG_02__testmultiplegenomes.RAST.CDS.3117.
- H2O + Phosphatidylglycerophosphate (ditetradecanoyl, n-C14:0) => H+ + Phosphate + Phosphatidylglycerol (ditetradecanoyl, n-C14:0) in the cytosol. phosphatidylglycerol phosphate phosphatase periplasm n C14 0 (EC 3.1.3.27), encoded by Paraburkholderia_fungorum_MAG_02__testmultiplegenomes.RAST.CDS.7804.
- Glycerol 3-phosphate + CDP-1,2-ditetradec-7-enoylglycerol <=> CMP + Phosphatidylglycerophosphate (ditetradec-7-enoyl, n-C14:1) in the cytosol. Phosphatidylglycerol synthase n C14 1 (EC 2.7.8.5), encoded by Paraburkholderia_fungorum_MAG_02__testmultiplegenomes.RAST.CDS.3117.
- H2O + Phosphatidylglycerophosphate (ditetradec-7-enoyl, n-C14:1) => H+ + Phosphate + Phosphatidylglycerol (ditetradec-7-enoyl, n-C14:1) in the cytosol. phosphatidylglycerol phosphate phosphatase periplasm n C14 1 (EC 3.1.3.27), encoded by Paraburkholderia_fungorum_MAG_02__testmultiplegenomes.RAST.CDS.7804.
- Glycerol 3-phosphate + CDP-1,2-dihexadecanoylglycerol <=> CMP + Phosphatidylglycerophosphate (dihexadecanoyl, n-C16:0) in the cytosol. Phosphatidylglycerol synthase n C16 0 (EC 2.7.8.5), encoded by Paraburkholderia_fungorum_MAG_02__testmultiplegenomes.RAST.CDS.3117.
- H2O + Phosphatidylglycerophosphate (dihexadecanoyl, n-C16:0) => H+ + Phosphate + Phosphatidylglycerol (dihexadecanoyl, n-C16:0) in the cytosol. phosphatidylglycerol phosphate phosphatase periplasm n C16 0 (EC 3.1.3.27), encoded by Paraburkholderia_fungorum_MAG_02__testmultiplegenomes.RAST.CDS.7804.
- Phosphatidylglycerol (dihexadecanoyl, n-C16:0) + alipp <=> H+ + 2-Acyl-sn-glycero-3-phosphoglycerol (n-C16:0) + lipp in the cytosol. apolipoprotein N acyltransferase phosphatidylglycerol periplasm, encoded by Paraburkholderia_fungorum_MAG_02__testmultiplegenomes.RAST.CDS.7873.
- ATP + Hexadecanoate (n-C16:0) + 2-Acyl-sn-glycero-3-phosphoglycerol (n-C16:0) => H+ + Diphosphate + AMP + Phosphatidylglycerol (dihexadecanoyl, n-C16:0) in the cytosol. 2 acyl glycerophospho glycerol acyltransferase n C16 0 (EC 2.3.1.40), encoded by Paraburkholderia_fungorum_MAG_02__testmultiplegenomes.RAST.CDS.1105.
- H2O + 2-Acyl-sn-glycero-3-phosphoglycerol (n-C16:0) <=> H+ + Hexadecanoate (n-C16:0) + Glycerophosphoglycerol in the cytosol. Lysophospholipase L2 2 acylglycerophosphoglycerol n C16 0 (EC 3.1.1.5), encoded by Paraburkholderia_fungorum_MAG_02__testmultiplegenomes.RAST.CDS.5201.
- H2O + 1-Acyl-sn-glycero-3-phosphoglycerol (n-C14:0) <=> H+ + Tetradecanoate (n-C14:0) + Glycerophosphoglycerol in the cytosol. Lysophospholipase L1 2 acylglycerophosphoglycerol n C14 0 periplasm (EC 3.1.1.5), encoded by Paraburkholderia_fungorum_MAG_02__testmultiplegenomes.RAST.CDS.5201.
- H2O + 1-Acyl-sn-glycero-3-phosphoglycerol (n-C14:1) <=> H+ + Tetradecenoate (n-C14:1) + Glycerophosphoglycerol in the cytosol. Lysophospholipase L1 2 acylglycerophosphoglycerol n C14 1 periplasm (EC 3.1.1.5), encoded by Paraburkholderia_fungorum_MAG_02__testmultiplegenomes.RAST.CDS.5201.
- H2O + 1-Acyl-sn-glycero-3-phosphoglycerol (n-C16:0) <=> H+ + Hexadecanoate (n-C16:0) + Glycerophosphoglycerol in the cytosol. Lysophospholipase L1 2 acylglycerophosphoglycerol n C16 0 periplasm (EC 3.1.1.5), encoded by Paraburkholderia_fungorum_MAG_02__testmultiplegenomes.RAST.CDS.5201.
- H2O + 1-Acyl-sn-glycero-3-phosphoglycerol (n-C16:1) <=> H+ + Hexadecenoate (n-C16:1) + Glycerophosphoglycerol in the cytosol. Lysophospholipase L1 2 acylglycerophosphoglycerol n C16 1 periplasm (EC 3.1.1.5), encoded by Paraburkholderia_fungorum_MAG_02__testmultiplegenomes.RAST.CDS.5201.
- H2O + 1-Acyl-sn-glycero-3-phosphoglycerol (n-C18:0) <=> H+ + Octadecanoate (n-C18:0) + Glycerophosphoglycerol in the cytosol. Lysophospholipase L1 2 acylglycerophosphoglycerol n C18 0 periplasm (EC 3.1.1.5), encoded by Paraburkholderia_fungorum_MAG_02__testmultiplegenomes.RAST.CDS.5201.
- H2O + 1-Acyl-sn-glycero-3-phosphoglycerol (n-C18:1) <=> H+ + Octadecenoate (n-C18:1) + Glycerophosphoglycerol in the cytosol. Lysophospholipase L1 2 acylglycerophosphoglycerol n C18 1 periplasm (EC 3.1.1.5), encoded by Paraburkholderia_fungorum_MAG_02__testmultiplegenomes.RAST.CDS.5201.
- H2O + 2-Acyl-sn-glycero-3-phosphoglycerol (n-C14:0) <=> H+ + Tetradecanoate (n-C14:0) + Glycerophosphoglycerol in the cytosol. Lysophospholipase L2 2 acylglycerophosphoglycerol n C14 0 (EC 3.1.1.5), encoded by Paraburkholderia_fungorum_MAG_02__testmultiplegenomes.RAST.CDS.5201.
- H2O + 2-Acyl-sn-glycero-3-phosphoglycerol (n-C16:1) <=> H+ + Hexadecenoate (n-C16:1) + Glycerophosphoglycerol in the cytosol. Lysophospholipase L2 2 acylglycerophosphoglycerol n C16 1 (EC 3.1.1.5), encoded by Paraburkholderia_fungorum_MAG_02__testmultiplegenomes.RAST.CDS.5201.
- H2O + 2-Acyl-sn-glycero-3-phosphoglycerol (n-C18:0) <=> H+ + Octadecanoate (n-C18:0) + Glycerophosphoglycerol in the cytosol. Lysophospholipase L2 2 acylglycerophosphoglycerol n C18 0 (EC 3.1.1.5), encoded by Paraburkholderia_fungorum_MAG_02__testmultiplegenomes.RAST.CDS.5201.
- H2O + 2-Acyl-sn-glycero-3-phosphoglycerol (n-C18:1) <=> H+ + Octadecenoate (n-C18:1) + Glycerophosphoglycerol in the cytosol. Lysophospholipase L2 2 acylglycerophosphoglycerol n C18 1 (EC 3.1.1.5), encoded by Paraburkholderia_fungorum_MAG_02__testmultiplegenomes.RAST.CDS.5201.
- ATP + Octadecenoate (n-C18:1) + 2-Acyl-sn-glycero-3-phosphoethanolamine (n-C18:1) => H+ + Diphosphate + AMP + Phosphatidylethanolamine (dioctadec-11-enoyl, n-C18:1) in the cytosol. 2 acyl glycerophospho ethanolamine acyltransferase n C18 1 (EC 2.3.1.40), encoded by Paraburkholderia_fungorum_MAG_02__testmultiplegenomes.RAST.CDS.1105.
- ATP + Octadecenoate (n-C18:1) + 2-Acyl-sn-glycero-3-phosphoglycerol (n-C18:1) => H+ + Diphosphate + AMP + Phosphatidylglycerol (dioctadec-11-enoyl, n-C18:1) in the cytosol. 2 acyl glycerophospho glycerol acyltransferase n C18 1 (EC 2.3.1.40), encoded by Paraburkholderia_fungorum_MAG_02__testmultiplegenomes.RAST.CDS.1105.
- H2O + 2-Acyl-sn-glycero-3-phosphoethanolamine (n-C18:1) <=> H+ + Sn-Glycero-3-phosphoethanolamine + Octadecenoate (n-C18:1) in the cytosol. Lysophospholipase L2 2 acylglycerophosphoethanolamine n C18 1 (EC 3.1.1.5), encoded by Paraburkholderia_fungorum_MAG_02__testmultiplegenomes.RAST.CDS.5201.
- H2O + 1-Acyl-sn-glycero-3-phosphoethanolamine (n-C14:0) <=> H+ + Sn-Glycero-3-phosphoethanolamine + Tetradecanoate (n-C14:0) in the cytosol. Lysophospholipase L1 2 acylglycerophosphoethanolamine n C14 0 periplasm (EC 3.1.1.5), encoded by Paraburkholderia_fungorum_MAG_02__testmultiplegenomes.RAST.CDS.5201.
- H2O + 1-Acyl-sn-glycero-3-phosphoethanolamine (n-C14:1) <=> H+ + Sn-Glycero-3-phosphoethanolamine + Tetradecenoate (n-C14:1) in the cytosol. Lysophospholipase L1 2 acylglycerophosphoethanolamine n C14 1 periplasm (EC 3.1.1.5), encoded by Paraburkholderia_fungorum_MAG_02__testmultiplegenomes.RAST.CDS.5201.
- H2O + 1-Acyl-sn-glycero-3-phosphoethanolamine (n-C16:0) <=> H+ + Hexadecanoate (n-C16:0) + Sn-Glycero-3-phosphoethanolamine in the cytosol. Lysophospholipase L1 2 acylglycerophosphoethanolamine n C16 0 periplasm (EC 3.1.1.5), encoded by Paraburkholderia_fungorum_MAG_02__testmultiplegenomes.RAST.CDS.5201.
- H2O + 1-Acyl-sn-glycero-3-phosphoethanolamine (n-C16:1) <=> H+ + Sn-Glycero-3-phosphoethanolamine + Hexadecenoate (n-C16:1) in the cytosol. Lysophospholipase L1 2 acylglycerophosphoethanolamine n C16 1 periplasm (EC 3.1.1.5), encoded by Paraburkholderia_fungorum_MAG_02__testmultiplegenomes.RAST.CDS.5201.
- H2O + 2-Acyl-sn-glycero-3-phosphoethanolamine (n-C14:0) <=> H+ + Sn-Glycero-3-phosphoethanolamine + Tetradecanoate (n-C14:0) in the cytosol. Lysophospholipase L2 2 acylglycerophosphoethanolamine n C14 0 (EC 3.1.1.5), encoded by Paraburkholderia_fungorum_MAG_02__testmultiplegenomes.RAST.CDS.5201.
- H2O + 2-Acyl-sn-glycero-3-phosphoethanolamine (n-C16:0) <=> H+ + Hexadecanoate (n-C16:0) + Sn-Glycero-3-phosphoethanolamine in the cytosol. Lysophospholipase L2 2 acylglycerophosphoethanolamine n C16 0 (EC 3.1.1.5), encoded by Paraburkholderia_fungorum_MAG_02__testmultiplegenomes.RAST.CDS.5201.
- H2O + 2-Acyl-sn-glycero-3-phosphoethanolamine (n-C16:1) <=> H+ + Sn-Glycero-3-phosphoethanolamine + Hexadecenoate (n-C16:1) in the cytosol. Lysophospholipase L2 2 acylglycerophosphoethanolamine n C16 1 (EC 3.1.1.5), encoded by Paraburkholderia_fungorum_MAG_02__testmultiplegenomes.RAST.CDS.5201.
- H2O + 2-Acyl-sn-glycero-3-phosphoethanolamine (n-C18:0) <=> H+ + Sn-Glycero-3-phosphoethanolamine + Octadecanoate (n-C18:0) in the cytosol. Lysophospholipase L2 2 acylglycerophosphoethanolamine n C18 0 (EC 3.1.1.5), encoded by Paraburkholderia_fungorum_MAG_02__testmultiplegenomes.RAST.CDS.5201.
- ATP + Octadecanoate (n-C18:0) + 2-Acyl-sn-glycero-3-phosphoethanolamine (n-C18:0) => H+ + Diphosphate + AMP + Phosphatidylethanolamine (dioctadecanoyl, n-C18:0) in the cytosol. 2 acyl glycerophospho ethanolamine acyltransferase n C18 0 (EC 2.3.1.40), encoded by Paraburkholderia_fungorum_MAG_02__testmultiplegenomes.RAST.CDS.1105.
- ATP + Octadecanoate (n-C18:0) + 2-Acyl-sn-glycero-3-phosphoglycerol (n-C18:0) => H+ + Diphosphate + AMP + Phosphatidylglycerol (dioctadecanoyl, n-C18:0) in the cytosol. 2 acyl glycerophospho glycerol acyltransferase n C18 0 (EC 2.3.1.40), encoded by Paraburkholderia_fungorum_MAG_02__testmultiplegenomes.RAST.CDS.1105.
- 2 Phosphatidylglycerol (dioctadecanoyl, n-C18:0) => Glycerol + Cardiolipin (tetraoctadecanoyl, n-C18:0) in the cytosol. stearoyl cardiolipin synthase, encoded by unknown gene.
- H2O + 1,2-dioctadecanoyl-sn-glycerol 3-phosphate <=> H+ + Octadecanoate (n-C18:0) + 2-octadecanoyl-sn-glycerol 3-phosphate in the cytosol. Phospholipase A1 phosphatidate n C18 0 periplasm (EC 3.1.1.32), encoded by Paraburkholderia_fungorum_MAG_02__testmultiplegenomes.RAST.CDS.8257.
- ATP + Hexadecenoate (n-C16:1) + 2-Acyl-sn-glycero-3-phosphoglycerol (n-C16:1) => H+ + Diphosphate + AMP + Phosphatidylglycerol (dihexadec-9-enoyl, n-C16:1) in the cytosol. 2 acyl glycerophospho glycerol acyltransferase n C16 1 (EC 2.3.1.40), encoded by Paraburkholderia_fungorum_MAG_02__testmultiplegenomes.RAST.CDS.1105.
- ATP + ACP + Hexadecenoate (n-C16:1) => 2 H+ + Diphosphate + AMP + Cis-hexadec-9-enoyl-[acyl-carrier protein] (n-C16:1) in the cytosol. acyl acyl carrier protein synthetase n C16 1 (EC 6.2.1.20), encoded by Paraburkholderia_fungorum_MAG_02__testmultiplegenomes.RAST.CDS.1105 or (Paraburkholderia_fungorum_MAG_02__testmultiplegenomes.RAST.CDS.6032 or Paraburkholderia_fungorum_MAG_02__testmultiplegenomes.RAST.CDS.3139 or Paraburkholderia_fungorum_MAG_02__testmultiplegenomes.RAST.CDS.1477 or Paraburkholderia_fungorum_MAG_02__testmultiplegenomes.RAST.CDS.5130 or Paraburkholderia_fungorum_MAG_02__testmultiplegenomes.RAST.CDS.5129 or Paraburkholderia_fungorum_MAG_02__testmultiplegenomes.RAST.CDS.2073).
- ATP + CoA + Hexadecenoate (n-C16:1) => Diphosphate + AMP + Hexadecenoyl-CoA (n-C16:1CoA) in the cytosol. fatty acid CoA ligase hexadecenoate peroxisomal, encoded by Paraburkholderia_fungorum_MAG_02__testmultiplegenomes.RAST.CDS.6949 or Paraburkholderia_fungorum_MAG_02__testmultiplegenomes.RAST.CDS.5037 or Paraburkholderia_fungorum_MAG_02__testmultiplegenomes.RAST.CDS.6953 or Paraburkholderia_fungorum_MAG_02__testmultiplegenomes.RAST.CDS.6362 or Paraburkholderia_fungorum_MAG_02__testmultiplegenomes.RAST.CDS.4393 or Paraburkholderia_fungorum_MAG_02__testmultiplegenomes.RAST.CDS.5447 or Paraburkholderia_fungorum_MAG_02__testmultiplegenomes.RAST.CDS.6138 or Paraburkholderia_fungorum_MAG_02__testmultiplegenomes.RAST.CDS.4779 or Paraburkholderia_fungorum_MAG_02__testmultiplegenomes.RAST.CDS.2070 or Paraburkholderia_fungorum_MAG_02__testmultiplegenomes.RAST.CDS.5891 or Paraburkholderia_fungorum_MAG_02__testmultiplegenomes.RAST.CDS.6943 or Paraburkholderia_fungorum_MAG_02__testmultiplegenomes.RAST.CDS.5796 or Paraburkholderia_fungorum_MAG_02__testmultiplegenomes.RAST.CDS.3970 or Paraburkholderia_fungorum_MAG_02__testmultiplegenomes.RAST.CDS.1480 or Paraburkholderia_fungorum_MAG_02__testmultiplegenomes.RAST.CDS.8204 or Paraburkholderia_fungorum_MAG_02__testmultiplegenomes.RAST.CDS.2180 or Paraburkholderia_fungorum_MAG_02__testmultiplegenomes.RAST.CDS.6183 or Paraburkholderia_fungorum_MAG_02__testmultiplegenomes.RAST.CDS.3387 or Paraburkholderia_fungorum_MAG_02__testmultiplegenomes.RAST.CDS.5966.
- ATP + Hexadecanoate (n-C16:0) + 2-Acyl-sn-glycero-3-phosphoethanolamine (n-C16:0) => H+ + Diphosphate + AMP + Phosphatidylethanolamine (dihexadecanoyl, n-C16:0) in the cytosol. 2 acyl glycerophospho ethanolamine acyltransferase n C16 0 (EC 2.3.1.40), encoded by Paraburkholderia_fungorum_MAG_02__testmultiplegenomes.RAST.CDS.1105.
- Phosphatidylethanolamine (dihexadecanoyl, n-C16:0) + alipp <=> H+ + 2-Acyl-sn-glycero-3-phosphoethanolamine (n-C16:0) + lipp in the cytosol. apolipoprotein N acyltransferase phosphatidylethanolamine periplasm, encoded by Paraburkholderia_fungorum_MAG_02__testmultiplegenomes.RAST.CDS.7873.
- ATP + Hexadecanoate (n-C16:0) + ACP => 2 H+ + Diphosphate + AMP + Palmitoyl-ACP (n-C16:0ACP) in the cytosol. palmitate acyl carrier protein ligase (EC 6.2.1.20), encoded by Paraburkholderia_fungorum_MAG_02__testmultiplegenomes.RAST.CDS.1105.
- Malonyl-[acyl-carrier protein] + Palmitoyl-ACP (n-C16:0ACP) => CO2 + ACP + 3ooctdecACP in the cytosol. 3 Oxooctodecanoyl ACP malonyl acyl carrier protein C acyltransferase decarboxylating (EC 2.3.1.0), encoded by Paraburkholderia_fungorum_MAG_02__testmultiplegenomes.RAST.CDS.5142 or Paraburkholderia_fungorum_MAG_02__testmultiplegenomes.RAST.CDS.3137 or Paraburkholderia_fungorum_MAG_02__testmultiplegenomes.RAST.CDS.5138 or Paraburkholderia_fungorum_MAG_02__testmultiplegenomes.RAST.CDS.5127.
- H+ + NADPH + 3ooctdecACP <=> NADP+ + 3hoctdecACP in the cytosol. 3 Hydroxyoctodecanoyl ACP NADP plus oxidoreductase (EC 1.1.1.0), encoded by (Paraburkholderia_fungorum_MAG_02__testmultiplegenomes.RAST.CDS.945 or Paraburkholderia_fungorum_MAG_02__testmultiplegenomes.RAST.CDS.5947) or Paraburkholderia_fungorum_MAG_02__testmultiplegenomes.RAST.CDS.3140.
- 3hoctdecACP <=> H2O + Trans-octadec-2-enoyl-[acyl-carrier protein] in the cytosol. trans Octodec 2 enoyl ACP hydro lyase (EC 4.2.1.0), encoded by Paraburkholderia_fungorum_MAG_02__testmultiplegenomes.RAST.CDS.8080.
- (R)-3-Hydroxyoctadecanoyl-[acyl-carrier protein] <=> H2O + Trans-octadec-2-enoyl-[acyl-carrier protein] in the cytosol. 3 hydroxyacyl acyl carrier protein dehydratase n C18 0 (EC 4.2.1.61), encoded by Paraburkholderia_fungorum_MAG_02__testmultiplegenomes.RAST.CDS.8080.
- ATP + ACP + Octanoate (n-C8:0) => H+ + Diphosphate + AMP + Octanoyl-ACP (n-C8:0ACP) in the cytosol. RXN 5741c (EC 6.2.1.20, 6.2.1.47), encoded by Paraburkholderia_fungorum_MAG_02__testmultiplegenomes.RAST.CDS.1105.
- Dodecanoyl-CoA (n-C12:0CoA) + ACP => CoA + Dodecanoyl-ACP (n-C12:0ACP) in the cytosol. Acyl carrier protein acetyltransferase, encoded by unknown gene.
- ATP + Tetradecenoate (n-C14:1) + 2-Acyl-sn-glycero-3-phosphoethanolamine (n-C14:1) => H+ + Diphosphate + AMP + Phosphatidylethanolamine (ditetradec-7-enoyl, n-C14:1) in the cytosol. 2 acyl glycerophospho ethanolamine acyltransferase n C14 1 (EC 2.3.1.40), encoded by Paraburkholderia_fungorum_MAG_02__testmultiplegenomes.RAST.CDS.1105.
- ATP + CoA + Octadecenoate (n-C18:1) => Diphosphate + AMP + Octadecenoyl-CoA (n-C18:1CoA) in the cytosol. fatty acid CoA ligase octadecenoate, encoded by Paraburkholderia_fungorum_MAG_02__testmultiplegenomes.RAST.CDS.3970 or Paraburkholderia_fungorum_MAG_02__testmultiplegenomes.RAST.CDS.1480 or Paraburkholderia_fungorum_MAG_02__testmultiplegenomes.RAST.CDS.2180 or Paraburkholderia_fungorum_MAG_02__testmultiplegenomes.RAST.CDS.8204 or Paraburkholderia_fungorum_MAG_02__testmultiplegenomes.RAST.CDS.6183 or Paraburkholderia_fungorum_MAG_02__testmultiplegenomes.RAST.CDS.3387 or Paraburkholderia_fungorum_MAG_02__testmultiplegenomes.RAST.CDS.5966 or Paraburkholderia_fungorum_MAG_02__testmultiplegenomes.RAST.CDS.5037 or Paraburkholderia_fungorum_MAG_02__testmultiplegenomes.RAST.CDS.6949 or Paraburkholderia_fungorum_MAG_02__testmultiplegenomes.RAST.CDS.6953 or Paraburkholderia_fungorum_MAG_02__testmultiplegenomes.RAST.CDS.6362 or Paraburkholderia_fungorum_MAG_02__testmultiplegenomes.RAST.CDS.4393 or Paraburkholderia_fungorum_MAG_02__testmultiplegenomes.RAST.CDS.5447 or Paraburkholderia_fungorum_MAG_02__testmultiplegenomes.RAST.CDS.6138 or Paraburkholderia_fungorum_MAG_02__testmultiplegenomes.RAST.CDS.4779 or Paraburkholderia_fungorum_MAG_02__testmultiplegenomes.RAST.CDS.2070 or Paraburkholderia_fungorum_MAG_02__testmultiplegenomes.RAST.CDS.5891 or Paraburkholderia_fungorum_MAG_02__testmultiplegenomes.RAST.CDS.6943 or Paraburkholderia_fungorum_MAG_02__testmultiplegenomes.RAST.CDS.5796.
- Glycerol 3-phosphate + CDP-1,2-dihexadec-9-enoylglycerol <=> CMP + Phosphatidylglycerophosphate (dihexadec-9-enoyl, n-C16:1) in the cytosol. Phosphatidylglycerol synthase n C16 1 (EC 2.7.8.5), encoded by Paraburkholderia_fungorum_MAG_02__testmultiplegenomes.RAST.CDS.3117.
- H2O + Phosphatidylglycerophosphate (dihexadec-9-enoyl, n-C16:1) => H+ + Phosphate + Phosphatidylglycerol (dihexadec-9-enoyl, n-C16:1) in the cytosol. phosphatidylglycerol phosphate phosphatase periplasm n C16 1 (EC 3.1.3.27), encoded by Paraburkholderia_fungorum_MAG_02__testmultiplegenomes.RAST.CDS.7804.